# Carotenoid biosynthesis - Massilia varians
KEGG pathway mvar00906
Organism: Massilia varians (Prokaryotes > Bacteria > Betaproteobacteria > Massilia)
The steps and any description are KEGG's general ones. This genome's genes are matched to them by orthology.
Class: Metabolism > Metabolism of terpenoids and polyketides

Lycopene biosynthesis, geranylgeranyl-PP => lycopene (module M00097, complete in this genome)
Step 1: Geranylgeranyl diphosphate => Prephytoene diphosphate. 2 Geranylgeranyl diphosphate <=> Diphosphate + Prephytoene diphosphate (R02065, EC 2.5.1.32). Catalysed by 15-cis-phytoene synthase: MasN3_17890, MasN3_25110.
Step 2: Prephytoene diphosphate => 15-cis-Phytoene. Prephytoene diphosphate <=> Diphosphate + 15-cis-Phytoene (R04218, EC 2.5.1.32). Catalysed by 15-cis-phytoene synthase: MasN3_17890, MasN3_25110.
Step 3: 15-cis-Phytoene => 15,9'-dicis-Phytofluene. Reaction R09653. No gene is listed for this step.
Step 4: 15,9'-dicis-Phytofluene => 9,15,9'-tricis-zeta-Carotene. Reaction R09654. No gene is listed for this step.
Step 5: 9,15,9'-tricis-zeta-Carotene => 9,9'-dicis-zeta-Carotene. Reaction R09655. No gene is listed for this step.
Step 6: 9,9'-dicis-zeta-Carotene => 7,9,9'-tricis-Neurosporene. Reaction R09656. No gene is listed for this step.
Step 7: 7,9,9'-tricis-Neurosporene => 7,9,7',9'-tetracis-Lycopene. Reaction R09658. No gene is listed for this step.
Step 8: 7,9,7',9'-tetracis-Lycopene => Lycopene. Reaction R07512. No gene is listed for this step.
Step 9: From the product of step 2: 15-cis-Phytoene => all-trans-Phytofluene. 15-cis-Phytoene + Acceptor <=> all-trans-Phytofluene + Reduced acceptor (R09692, EC 1.3.99.28, 1.3.99.29, 1.3.99.31). Catalysed by phytoene desaturase: MasN3_17900.
Step 10: all-trans-Phytofluene => all-trans-zeta-Carotene. all-trans-Phytofluene + Acceptor <=> all-trans-zeta-Carotene + Reduced acceptor (R04787, EC 1.3.99.28, 1.3.99.29, 1.3.99.31). Catalysed by phytoene desaturase: MasN3_17900.
Step 11: all-trans-zeta-Carotene => all-trans-Neurosporene. all-trans-zeta-Carotene + Reduced acceptor + Oxygen <=> all-trans-Neurosporene + 2 H2O + Acceptor (R04798, EC 1.3.99.26, 1.3.99.28, 1.3.99.31). Catalysed by phytoene desaturase: MasN3_17900.
Step 12: all-trans-Neurosporene => Lycopene. all-trans-Neurosporene + Reduced acceptor + Oxygen <=> Lycopene + Acceptor + 2 H2O (R04800, EC 1.3.99.26, 1.3.99.31). Catalysed by phytoene desaturase: MasN3_17900.

Zeaxanthin biosynthesis, lycopene => beta-carotene => zeaxanthin (module M01045, partly present)
Step 1: Lycopene => gamma-Carotene. Reaction R05341. No gene is listed for this step.
Step 2: gamma-Carotene => beta-Carotene. Reaction R03824. No gene is listed for this step.
Step 3: beta-Carotene => beta-Cryptoxanthin. beta-Carotene + 2 Reduced ferredoxin + H+ + Oxygen <=> beta-Cryptoxanthin + 2 Oxidized ferredoxin + H2O (R07558, EC 1.14.15.24). Catalysed by beta-carotene 3-hydroxylase: crtZ (MasN3_17880).
Step 4: beta-Cryptoxanthin => Zeaxanthin. beta-Cryptoxanthin + 2 Reduced ferredoxin + H+ + Oxygen <=> Zeaxanthin + 2 Oxidized ferredoxin + H2O (R07559, EC 1.14.15.24). Catalysed by beta-carotene 3-hydroxylase: crtZ.

Further reactions
* alpha-Carotene => Zeinoxanthin. alpha-Carotene + 2 Reduced ferredoxin + H+ + Oxygen <=> Zeinoxanthin + 2 Oxidized ferredoxin + H2O (R07530, EC 1.14.15.24). Catalysed by beta-carotene 3-hydroxylase: crtZ.
* Canthaxanthin => Phoenicoxanthin. Canthaxanthin + 2 Reduced ferredoxin + H+ + Oxygen <=> Phoenicoxanthin + 2 Oxidized ferredoxin + H2O (R07568, EC 1.14.15.24). Catalysed by beta-carotene 3-hydroxylase: crtZ.
* Phoenicoxanthin => Astaxanthin. Phoenicoxanthin + 2 Reduced ferredoxin + H+ + Oxygen <=> Astaxanthin + 2 Oxidized ferredoxin + H2O (R07572, EC 1.14.15.24). Catalysed by beta-carotene 3-hydroxylase: crtZ.
* Prephytoene diphosphate => 15-cis-Phytoene. Prephytoene diphosphate <=> all-trans-Phytoene + Diphosphate (R07270, EC 2.5.1.32). Catalysed by 15-cis-phytoene synthase: MasN3_17890, MasN3_25110.
* alpha-Cryptoxanthin => Lutein. alpha-Cryptoxanthin + 2 Reduced ferredoxin + H+ + Oxygen <=> Lutein + 2 Oxidized ferredoxin + H2O (R07851, EC 1.14.15.24). Catalysed by beta-carotene 3-hydroxylase: crtZ.
* Echinenone => 3'-Hydroxyechinenone. Echinenone + 2 Reduced ferredoxin + H+ + Oxygen <=> 3'-Hydroxyechinenone + 2 Oxidized ferredoxin + H2O (R07561, EC 1.14.15.24). Catalysed by beta-carotene 3-hydroxylase: crtZ.
* 3'-Hydroxyechinenone => Adonixanthin. 3'-Hydroxyechinenone + 2 Reduced ferredoxin + H+ + Oxygen <=> Adonixanthin + 2 Oxidized ferredoxin + H2O (R07569, EC 1.14.15.24). Catalysed by beta-carotene 3-hydroxylase: crtZ.
* Echinenone => 3-Hydroxyechinenone. Echinenone + 2 Reduced ferredoxin + H+ + Oxygen <=> 3-Hydroxyechinenone + 2 Oxidized ferredoxin + H2O (R07562, EC 1.14.15.24). Catalysed by beta-carotene 3-hydroxylase: crtZ.
* 3-Hydroxyechinenone => Adonixanthin. 3-Hydroxyechinenone + 2 Reduced ferredoxin + H+ + Oxygen <=> Adonixanthin + 2 Oxidized ferredoxin + H2O (R07570, EC 1.14.15.24). Catalysed by beta-carotene 3-hydroxylase: crtZ.
* Zeaxanthin => Zeaxanthin diglucoside. Zeaxanthin + 2 UDP-glucose <=> Zeaxanthin diglucoside + 2 UDP (R07574, EC 2.4.1.276). Catalysed by zeaxanthin glucosyltransferase: MasN3_17920.

Modules complete in this genome
* Lycopene biosynthesis, geranylgeranyl-PP => lycopene (M00097)
